# PTPRM
Organism: Callithrix jacchus

Ligands in cell-cell communication lists:
1. PTPRM: listed by ConnectomeDB2025; inferred from the human pair; PMID 8394372